Organism: Acinetobacter puyangensis. Proteins placed by automatic annotation (unreviewed entries).

Sub-pathway: 2-oxobutanoate from L-threonine
Step 1 of 1: threonine ammonia-lyase (EC 4.3.1.19). Genes: ilvA (SAMN05421731_104276, A0A240E8S4)
  L-threonine = 2-oxobutanoate + NH4(+) [RHEA:22108]

Sub-pathway: L-isoleucine from 2-oxobutanoate
Step 1 of 4: acetolactate synthase (EC 2.2.1.6). Genes: SAMN05421731_101520 (A0A240E3Y4), SAMN05421731_101521 (A0A240E5J1)
  2 pyruvate + H(+) = (2S)-2-acetolactate + CO2 [RHEA:25249]
Step 2 of 4: ketol-acid reductoisomerase (NADP(+)) (EC 1.1.1.86); ketol-acid reductoisomerase [NAD(P)(+)] (EC 1.1.1.383). Genes: ilvC (SAMN05421731_101522, A0A240E6I2)
  (2R)-2,3-dihydroxy-3-methylbutanoate + NADP(+) = (2S)-2-acetolactate + NADPH + H(+) [RHEA:22068]
  (2R,3R)-2,3-dihydroxy-3-methylpentanoate + NADP(+) = (S)-2-ethyl-2-hydroxy-3-oxobutanoate + NADPH + H(+) [RHEA:13493]
Step 3 of 4: dihydroxy-acid dehydratase (EC 4.2.1.9). Genes: ilvD (SAMN05421731_11916, A0A240EDK1)
  (2R)-2,3-dihydroxy-3-methylbutanoate = 3-methyl-2-oxobutanoate + H2O [RHEA:24809]
  (2R,3R)-2,3-dihydroxy-3-methylpentanoate = (S)-3-methyl-2-oxopentanoate + H2O [RHEA:27694]
Step 4 of 4: branched-chain-amino-acid transaminase (EC 2.6.1.42). Genes: ilvE (SAMN05421731_101321, A0A240E5X8)
  L-leucine + 2-oxoglutarate = 4-methyl-2-oxopentanoate + L-glutamate [RHEA:18321]
  L-isoleucine + 2-oxoglutarate = (S)-3-methyl-2-oxopentanoate + L-glutamate [RHEA:24801]
  L-valine + 2-oxoglutarate = 3-methyl-2-oxobutanoate + L-glutamate [RHEA:24813]

Pathway: L-isoleucine biosynthesis (amino-acid biosynthesis) in Acinetobacter puyangensis.
